# Protein homeostasis > ubiquitin-proteasome system > ubiquitin-fold protein conjugation > ubiquitin conjugation (ubiquitylation) > ubiquitin-conjugating E2 protein (UBC)

Organism: Digitaria exilis
Source: MapMan bin assignment (PLAZA 5.0)

Genes assigned to this bin (25):
Dexi2A01G0014840, Dexi2B01G0003730, Dexi2B01G0013850, Dexi3A01G0016560, Dexi3B01G0016880, Dexi4A01G0006760, Dexi4A01G0019700, Dexi4A01G0019710, Dexi4B01G0007080, Dexi4B01G0019220, Dexi4B01G0019230, Dexi5A01G0003780, Dexi5A01G0037350, Dexi5A01G0037360, Dexi5B01G0003800, Dexi5B01G0023210, Dexi6A01G0010850, Dexi9A01G0005710, Dexi9A01G0021880, Dexi9A01G0037790, Dexi9A01G0047060, Dexi9B01G0005440, Dexi9B01G0021330, Dexi9B01G0036710, Dexi9B01G0046450

Identifier: 19.2.2.1.3
Parent bin: Protein homeostasis > ubiquitin-proteasome system > ubiquitin-fold protein conjugation > ubiquitin conjugation (ubiquitylation)
